Cell cycle organisation > DNA replication > preinitiation > origin recognition complex > component ORC2
Eragrostis curvula, MapMan bin assignment (PLAZA 5.0)

Identifier: 13.2.1.1.2
Parent bin: Cell cycle organisation > DNA replication > preinitiation > origin recognition complex

Genes assigned to this bin (1):
- EJB05_07779
